MapMan bin: Vesicle trafficking > ER export trafficking > Coat protein II (COPII) coatomer machinery > coat protein complex > scaffolding component Sec13
Species: Marchantia polymorpha
Database: MapMan bin assignment (PLAZA 5.0)
Identifier: 22.1.1.1.1
Parent bin: Vesicle trafficking > ER export trafficking > Coat protein II (COPII) coatomer machinery > coat protein complex

Genes assigned to this bin (1):
- Mapoly0080s0042
